Pathway: RNA polymerase - Calliphora vicina (urban bluebottle blowfly)
KEGG pathway cvj03020
Organism: Calliphora vicina (urban bluebottle blowfly) (Eukaryotes > Animals > Insects > Diptera)
The steps and any description are KEGG's general ones. This genome's genes are matched to them by orthology.
Only part of this genome's gene assignments is listed here.
Class: Genetic Information Processing > Transcription

## Genes
- RpI1 (135962363): DNA-directed RNA polymerase I subunit RPA1 [K02999; EC 2.7.7.6]
- RpI12 (135963875): DNA-directed RNA polymerase I subunit RPA12 [K03000]
- RpI135 (135951511): DNA-directed RNA polymerase I subunit RPA2 [K03002; EC 2.7.7.6]
- Polr1F (135950916): DNA-directed RNA polymerase I subunit RPA43 [K03004]
- Polr1E (135956857): DNA-directed RNA polymerase I subunit RPA49 [K03005]
- RpII215 (135956698): DNA-directed RNA polymerase II subunit RPB1 [K03006; EC 2.7.7.6]
- Rpb10 (135964201): DNA-directed RNA polymerases I, II, and III subunit RPABC5 [K03007]
- Rpb11 (135951337): DNA-directed RNA polymerase II subunit RPB11 [K03008]
- 135955188: DNA-directed RNA polymerases I, II, and III subunit RPABC4 [K03009]
- Rpb12 (135962198): DNA-directed RNA polymerases I, II, and III subunit RPABC4 [K03009]
- RpII140 (135963337): DNA-directed RNA polymerase II subunit RPB2 [K03010; EC 2.7.7.6]
- RpII33 (135950023): DNA-directed RNA polymerase II subunit RPB3 [K03011]
- Rpb5 (135958089): DNA-directed RNA polymerases I, II, and III subunit RPABC1 [K03013]
- RpII18 (135949030): DNA-directed RNA polymerases I, II, and III subunit RPABC2 [K03014]
- Rpb7 (135948954): DNA-directed RNA polymerase II subunit RPB7 [K03015]
- Rpb8 (135953823): DNA-directed RNA polymerases I, II, and III subunit RPABC3 [K03016]
- RpII15 (135953437): DNA-directed RNA polymerase II subunit RPB9 [K03017]
- Polr3A (135959156): DNA-directed RNA polymerase III subunit RPC1 [K03018; EC 2.7.7.6]
- Polr3K (135961588): DNA-directed RNA polymerase III subunit RPC11 [K03019]
- l(2)37Cg (135950025): DNA-directed RNA polymerases I and III subunit RPAC2 [K03020]
- RpIII128 (135948751): DNA-directed RNA polymerase III subunit RPC2 [K03021; EC 2.7.7.6]
- Polr3H (135954012): DNA-directed RNA polymerase III subunit RPC8 [K03022]
- Polr3C (135964132): DNA-directed RNA polymerase III subunit RPC3 [K03023]
- Polr3G (135953183): DNA-directed RNA polymerase III subunit RPC7 [K03024]
- Polr3F (135964014): DNA-directed RNA polymerase III subunit RPC6 [K03025]
- RpIIIC53 (135953696): DNA-directed RNA polymerase III subunit RPC4 [K03026]
- Polr1C (135950143): DNA-directed RNA polymerases I and III subunit RPAC1 [K03027]
- Polr3E (135955039): DNA-directed RNA polymerase III subunit RPC5 [K14721]
- Polr2M (135949404): DNA-directed RNA polymerase II subunit GRINL1A [K21987]
- Polr3I (135958070): DNA-directed RNA polymerase III subunit RPC9 [K25304]
